Pentose phosphate pathway in Longicatena caecimuris DSM 29481
Subsystem of AGORA2 Longicatena caecimuris DSM 29481, a genome-scale metabolic model of Longicatena caecimuris DSM 29481, version 2.01. It holds 18 reactions and 31 genes.
Reactions are grouped by the subsystem they have in other AGORA2 strains.

1. Deoxyribokinase (DRBK), EC 2.7.1.15
   ATP + 2-deoxy-D-ribose => 2-deoxy-D-ribose 5-phosphate(2-) + ADP + H+  (cytoplasm)
   Genes: Longicatena_caecimuris_DSM_29481__.RAST.CDS.1650

2. 2-Deoxy-D-ribose-5-phosphate acetaldehyde-lyase (DRPAr), EC 4.1.2.4
   2-deoxy-D-ribose 5-phosphate(2-) <=> Acetaldehyde + Glyceraldehyde 3-phosphate  (cytoplasm)
   Genes: Longicatena_caecimuris_DSM_29481__.RAST.CDS.364 or Longicatena_caecimuris_DSM_29481__.RAST.CDS.613 or Longicatena_caecimuris_DSM_29481__.RAST.CDS.1310 or Longicatena_caecimuris_DSM_29481__.RAST.CDS.1161 or Longicatena_caecimuris_DSM_29481__.RAST.CDS.1898

3. Transaldolase (TALA), EC 2.2.1.2
   Glyceraldehyde 3-phosphate + Sedoheptulose 7-phosphate <=> D-Erythrose 4-phosphate + D-Fructose 6-phosphate  (cytoplasm)
   Genes: Longicatena_caecimuris_DSM_29481__.RAST.CDS.1059

4. Sedoheptulose 1,7-bisphosphate D-glyceraldehyde-3-phosphate-lyase (FBA3), EC 4.1.2.13
   Sedoheptulose 1,7-bisphosphate <=> Dihydroxyacetone phosphate + D-Erythrose 4-phosphate  (cytoplasm)
   Genes: Longicatena_caecimuris_DSM_29481__.RAST.CDS.2354 or Longicatena_caecimuris_DSM_29481__.RAST.CDS.2249 or Longicatena_caecimuris_DSM_29481__.RAST.CDS.1080 or Longicatena_caecimuris_DSM_29481__.RAST.CDS.1017 or Longicatena_caecimuris_DSM_29481__.RAST.CDS.1081 or Longicatena_caecimuris_DSM_29481__.RAST.CDS.636

5. Transketolase (TKT2), EC 2.2.1.1
   D-Erythrose 4-phosphate + D-xylulose 5-phosphate(2-) <=> D-Fructose 6-phosphate + Glyceraldehyde 3-phosphate  (cytoplasm)
   Genes: Longicatena_caecimuris_DSM_29481__.RAST.CDS.2212 or Longicatena_caecimuris_DSM_29481__.RAST.CDS.1516 or Longicatena_caecimuris_DSM_29481__.RAST.CDS.2364 or Longicatena_caecimuris_DSM_29481__.RAST.CDS.2213 or Longicatena_caecimuris_DSM_29481__.RAST.CDS.2363 or Longicatena_caecimuris_DSM_29481__.RAST.CDS.1517

6. Transketolase (TKT1), EC 2.2.1.1
   alpha-D-Ribose 5-phosphate + D-xylulose 5-phosphate(2-) <=> Glyceraldehyde 3-phosphate + Sedoheptulose 7-phosphate  (cytoplasm)
   Genes: Longicatena_caecimuris_DSM_29481__.RAST.CDS.2212 or Longicatena_caecimuris_DSM_29481__.RAST.CDS.1516 or Longicatena_caecimuris_DSM_29481__.RAST.CDS.2364 or Longicatena_caecimuris_DSM_29481__.RAST.CDS.1517 or Longicatena_caecimuris_DSM_29481__.RAST.CDS.2363 or Longicatena_caecimuris_DSM_29481__.RAST.CDS.2213

7. ATPSedoheptulose 7-phosphate 1-phosphotransferase (PFK_3), EC 2.7.1.11
   ATP + Sedoheptulose 7-phosphate => ADP + H+ + Sedoheptulose 1,7-bisphosphate  (cytoplasm)
   Genes: Longicatena_caecimuris_DSM_29481__.RAST.CDS.2760

8. 2-Deoxy-D-Ribose 1-Phosphate 1, 5-Phosphomutase Ec:5.4.2.7 (r0570)
   2-Deoxy-D-ribose 1-phosphate <=> 2-deoxy-D-ribose 5-phosphate(2-)  (cytoplasm)
   Genes: Longicatena_caecimuris_DSM_29481__.RAST.CDS.170

9. beta-D-Glucose-6-phosphateNADP+ 1-oxoreductase (G6PBDH), EC 1.1.1.49
   beta-D-glucose 6-phosphate + NADP+ <=> 6-phospho-D-glucono-1,5-lactone + H+ + NADPH  (cytoplasm)
   Genes: Longicatena_caecimuris_DSM_29481__.RAST.CDS.251

10. 6-Phosphogluconolactonase (PGL), EC 3.1.1.31
   6-phospho-D-glucono-1,5-lactone + H2O => 6-Phospho-D-gluconate + H+  (cytoplasm)
   Genes: Longicatena_caecimuris_DSM_29481__.RAST.CDS.253

11. Phosphogluconate Dehydrogenase (GND), EC 1.1.1.351, 1.1.1.44
   6-Phospho-D-gluconate + NADP+ => CO2 + NADPH + D-ribulose 5-phosphate(2-)  (cytoplasm)
   Genes: Longicatena_caecimuris_DSM_29481__.RAST.CDS.252 or Longicatena_caecimuris_DSM_29481__.RAST.CDS.2529

12. Ribulose 5-Phosphate 3-Epimerase (RPE), EC 5.1.3.1
   D-ribulose 5-phosphate(2-) <=> D-xylulose 5-phosphate(2-)  (cytoplasm)
   Genes: Longicatena_caecimuris_DSM_29481__.RAST.CDS.888

13. Ribose-5-Phosphate Isomerase (RPI), EC 5.3.1.6
   alpha-D-Ribose 5-phosphate <=> D-ribulose 5-phosphate(2-)  (cytoplasm)
   Genes: Longicatena_caecimuris_DSM_29481__.RAST.CDS.250 or Longicatena_caecimuris_DSM_29481__.RAST.CDS.1340 or Longicatena_caecimuris_DSM_29481__.RAST.CDS.2110 or Longicatena_caecimuris_DSM_29481__.RAST.CDS.2359

14. phosphogluconate dehydrogenase, NAD-dependent (GND2)
   6-Phospho-D-gluconate + NAD+ => CO2 + NADH + D-ribulose 5-phosphate(2-)  (cytoplasm)
   Genes: Longicatena_caecimuris_DSM_29481__.RAST.CDS.252 or Longicatena_caecimuris_DSM_29481__.RAST.CDS.2529

15. glucose 6-phosphate dehydrogenase (G6PDH2)
   D-Glucose 6-phosphate + NADP+ => 6-phospho-D-glucono-1,5-lactone + H+ + NADPH  (cytoplasm)
   Genes: Longicatena_caecimuris_DSM_29481__.RAST.CDS.251

16. Phosphopentomutase (PPM), EC 5.4.2.-, 5.4.2.2, 5.4.2.7
   alpha-D-Ribose 1-phosphate <=> alpha-D-Ribose 5-phosphate  (cytoplasm)
   Genes: Longicatena_caecimuris_DSM_29481__.RAST.CDS.170

17. Phosphoribosylpyrophosphate Synthetase (PRPPS), EC 2.7.6.1
   ATP + alpha-D-Ribose 5-phosphate <=> AMP + H+ + 5-Phospho-alpha-D-ribose 1-diphosphate  (cytoplasm)
   Genes: Longicatena_caecimuris_DSM_29481__.RAST.CDS.771

18. Ribokinase (RBK), EC 2.7.1.15
   ATP + D-ribose => ADP + H+ + alpha-D-Ribose 5-phosphate  (cytoplasm)
   Genes: Longicatena_caecimuris_DSM_29481__.RAST.CDS.1650